MapMan bin: Solute transport > primary active transport > ABC superfamily
Species: Fragaria vesca
Database: MapMan bin assignment (PLAZA 5.0)
Identifier: 24.1.3
Parent bin: Solute transport > primary active transport
Child terms with annotated genes: Solute transport > primary active transport > ABC superfamily > ABC1 family (53); Solute transport > primary active transport > ABC superfamily > ABC2 family (55)

Solute transport > primary active transport > ABC superfamily > ABC1 family (53):
- FvH4_1g06060
- FvH4_1g25840
- FvH4_1g26280
- FvH4_2g14980
- FvH4_2g14981
- FvH4_2g20350
- FvH4_2g25570
- FvH4_2g38200
- FvH4_3g06540
- FvH4_3g09710
- FvH4_3g09720
- FvH4_3g13561
- FvH4_3g21880
- FvH4_3g25430
- FvH4_3g41120
- FvH4_3g44221
- FvH4_3g44230
- FvH4_4g10780
- FvH4_4g21370
- FvH4_4g21380
- FvH4_4g21381
- FvH4_4g21600
- FvH4_4g21610
- FvH4_4g21620
- FvH4_4g21621
- FvH4_4g21622
- FvH4_4g24630
- FvH4_4g25260
- FvH4_4g25540
- FvH4_5g03781
- FvH4_5g03782
- FvH4_5g03784
- FvH4_5g03800
- FvH4_5g22520
- FvH4_6g00610
- FvH4_6g00650
- FvH4_6g16450
- FvH4_6g19080
- FvH4_6g19120
- FvH4_6g28590
- FvH4_6g33070
- FvH4_6g35260
- FvH4_6g37260
- FvH4_6g48960
- FvH4_6g49750
- FvH4_6g49760
- FvH4_7g08440
- FvH4_7g10050
- FvH4_7g21390
- FvH4_7g28920
- FvH4_7g30860
- FvH4_7g30870
- FvH4_7g33380

Solute transport > primary active transport > ABC superfamily > ABC2 family (55):
- FvH4_1g04210
- FvH4_1g20390
- FvH4_1g20400
- FvH4_1g20410
- FvH4_1g24480
- FvH4_1g24520
- FvH4_2g03830
- FvH4_2g14330
- FvH4_2g20300
- FvH4_2g29820
- FvH4_2g29822
- FvH4_2g29824
- FvH4_2g29840
- FvH4_2g37300
- FvH4_3g18590
- FvH4_3g20680
- FvH4_3g28460
- FvH4_3g28480
- FvH4_3g29700
- FvH4_3g29710
- FvH4_3g29740
- FvH4_3g29760
- FvH4_3g29781
- FvH4_3g29782
- FvH4_3g31510
- FvH4_3g33610
- FvH4_3g38510
- FvH4_3g42410
- FvH4_4g21360
- FvH4_4g21390
- FvH4_4g28360
- FvH4_4g32200
- FvH4_5g00550
- FvH4_5g15261
- FvH4_5g15270
- FvH4_5g15280
- FvH4_5g17010
- FvH4_5g17020
- FvH4_5g29200
- FvH4_6g06950
- FvH4_6g08380
- FvH4_6g14770
- FvH4_6g16150
- FvH4_6g18150
- FvH4_6g21010
- FvH4_6g24100
- FvH4_6g24260
- FvH4_6g27140
- FvH4_6g30730
- FvH4_6g32310
- FvH4_6g39250
- FvH4_6g49431
- FvH4_6g49450
- FvH4_7g18960
- FvH4_7g20800
